UMP biosynthesis via de novo pathway in Orlajensenia flava

Class: Pyrimidine metabolism. Proteins placed by automatic annotation (unreviewed entries).

Sub-pathway: (S)-dihydroorotate from bicarbonate
Step 1 of 3: carbamoyl-phosphate synthase (glutamine-hydrolyzing) (EC 6.3.5.5); glutaminase (EC 3.5.1.2). Genes: carA (E6C70_04390, A0A4V3WUI1)
  hydrogencarbonate + L-glutamine + 2 ATP + H2O = carbamoyl phosphate + L-glutamate + 2 ADP + phosphate + 2 H(+) [RHEA:18633]
  L-glutamine + H2O = L-glutamate + NH4(+) [RHEA:15889]
Step 1 of 3: carbamoyl-phosphate synthase (glutamine-hydrolyzing) (EC 6.3.5.5); carbamoyl-phosphate synthase (ammonia) (EC 6.3.4.16). Genes: carB (E6C70_04385, A0A4S4FWW4)
  hydrogencarbonate + L-glutamine + 2 ATP + H2O = carbamoyl phosphate + L-glutamate + 2 ADP + phosphate + 2 H(+) [RHEA:18633]
  hydrogencarbonate + NH4(+) + 2 ATP = carbamoyl phosphate + 2 ADP + phosphate + 2 H(+) [RHEA:18029]
Step 2 of 3: aspartate carbamoyltransferase (EC 2.1.3.2). Genes: pyrB (E6C70_04405, A0A4S4FZU1)
  carbamoyl phosphate + L-aspartate = N-carbamoyl-L-aspartate + phosphate + H(+) [RHEA:20013]
Step 3 of 3: dihydroorotase (EC 3.5.2.3). Genes: pyrC (E6C70_04400, A0A4S4FZ18)
  (S)-dihydroorotate + H2O = N-carbamoyl-L-aspartate + H(+) [RHEA:24296]

Sub-pathway: orotate from (S)-dihydroorotate (quinone route)
Step 1 of 1: dihydroorotate dehydrogenase (quinone) (EC 1.3.5.2). Genes: pyrD (E6C70_04830, A0A4V3WUD2)
  (S)-dihydroorotate + a quinone = orotate + a quinol [RHEA:30187]

Sub-pathway: UMP from orotate
Step 1 of 2: orotate phosphoribosyltransferase (EC 2.4.2.10). Genes: pyrE (E6C70_10245, A0A4S4FUY3)
  orotidine 5'-phosphate + diphosphate = orotate + 5-phospho-alpha-D-ribose 1-diphosphate [RHEA:10380]
Step 2 of 2: orotidine-5'-phosphate decarboxylase (EC 4.1.1.23). Genes: pyrF (E6C70_04380, A0A4S4FYP5)
  orotidine 5'-phosphate + H(+) = UMP + CO2 [RHEA:11596]
